Clusters of the STRING functional association network
Organism: Pan troglodytes
Each line gives the genes, then the name.

CAVIN2, CAVIN4, CAVIN1, CAVIN3, AKAP12, FHL2 -> Cavin family, and WSK motif
NEGR1, TNNI3K, LYPLAL1, CDC123, CAMK1D, PTER, HHEX, MTCH2, FAIM2, TSPAN8, SH2B3, RNF6, LARP6, NUPR1, KCTD1, KCTD15, LGALS13, TMEM160, DNAJC27, SH3RF3, RAB17, ADAMTS9, NUDT3, SLC35D3, TP53INP1, SLC30A8, NKX6-3, TMEM18, IGF2BP2, ENSPTRP00000071653, QPCTL, APOBR, PAPLN, JAZF1, NR2C2, LOC100609447, SH2B1 -> Mostly uncharacterized, incl. Phenylalanine zipper, and ADAMTS/ADAMTS-like
LYPLAL1, CDC123, CAMK1D, HHEX, TSPAN8, SH2B3, RNF6, LARP6, NUPR1, LGALS13, SH3RF3, ADAMTS9, SLC35D3, TP53INP1, SLC30A8, NKX6-3, IGF2BP2, APOBR, JAZF1, NR2C2, SH2B1 -> Mostly uncharacterized, incl. Phenylalanine zipper, and GON domain
LYPLAL1, CDC123, CAMK1D, HHEX, TSPAN8, RNF6, LARP6, ADAMTS9, SLC35D3, SLC30A8, NKX6-3, IGF2BP2, JAZF1, NR2C2 -> Mostly uncharacterized, incl. GON domain, and SUZ-C domain
LYPLAL1, RNF6, LARP6, SLC35D3, NKX6-3 -> Mixed, incl. SUZ-C domain, and UDP-glucuronic acid transmembrane transport
CDC123, CAMK1D, HHEX, TSPAN8, ADAMTS9, SLC30A8, IGF2BP2 -> Mixed, incl. GON domain, and Sequestering of zinc ion
SH2B3, LGALS13, SH3RF3, APOBR, SH2B1 -> Phenylalanine zipper, and Very-low-density lipoprotein particle receptor activity
NEGR1, TNNI3K, PTER, MTCH2, FAIM2, KCTD1, KCTD15, DNAJC27, RAB17, NUDT3, ENSPTRP00000071653, QPCTL, LOC100609447 -> Mostly uncharacterized, incl. Peptidyl-glutamine modification, and Immunoglobulin transcytosis in epithelial cells mediated by polymeric immunoglobulin receptor
NEGR1, PTER, MTCH2, FAIM2, KCTD1, KCTD15, LOC100609447 -> Mixed, incl. TatD related DNase, and Bax inhibitor 1-related
TNNI3K, DNAJC27, RAB17, NUDT3, ENSPTRP00000071653, QPCTL -> Mixed, incl. Peptidyl-glutamine modification, and Immunoglobulin transcytosis in epithelial cells mediated by polymeric immunoglobulin receptor
GPRC5D, SLC25A3, GPR156, NOLC1, EIF4A1-2 -> Mixed, incl. snoRNP binding, and GPCR family 3, GABA-B receptor
UCMA, AMN1, VKORC1, NQO1, DAPK3, GGCX, CRYBB3, VCAN, DAPK1, LUZP1, FRMD7, VKORC1L1, AGAP2, FRMD7-2, ENSPTRP00000080470, PRRG1, CK820_G0046509, DAPK2, MGP, UNC5B, RP1L1 -> Mixed, incl. Protein carboxylation, and Caspase activation via Dependence Receptors in the absence of ligand
AMN1, DAPK3, CRYBB3, VCAN, DAPK1, LUZP1, FRMD7, AGAP2, FRMD7-2, DAPK2, UNC5B, RP1L1 -> Mixed, incl. Caspase activation via Dependence Receptors in the absence of ligand, and FARP1/FARP2/FRMD7, FERM domain C-lobe
DAPK3, DAPK1, LUZP1, AGAP2, DAPK2, UNC5B -> Caspase activation via Dependence Receptors in the absence of ligand, and Neural fold formation
AMN1, CRYBB3, VCAN, FRMD7, FRMD7-2, RP1L1 -> Mixed, incl. FARP1/FARP2/FRMD7, FERM domain C-lobe, and Doublecortin
UCMA, VKORC1, NQO1, GGCX, VKORC1L1, PRRG1, MGP -> Mixed, incl. Protein carboxylation, and Flavodoxin-like fold
IGFLR1, DIRC1, ERC2, TM4SF4, MEGF10, TIMD4, IGFL1, GULP1, STAB2, MERTK, ADGRB1, LYPD8 -> Mixed, incl. Apoptotic cell clearance, and Active zone protein ELKS
DIRC1, ERC2, TM4SF4, GULP1, LYPD8 -> Mixed, incl. Active zone protein ELKS, and L6 membrane protein
MEGF10, TIMD4, STAB2, MERTK, ADGRB1 -> Mixed, incl. MEGF10/SREC1/2-like, and GPCR, family 2, brain-specific angiogenesis inhibitor
TARDBP, RAB29, SLC41A1, KNDC1, SYT12, LRRK2, CCDC62, SMCR8, MAPT, ANKRD12, TWSG1, PTRHD1, RASGRP3, PSMF1, FBXO7, PLA2G6, TRANK1, LOC461237, WDR41, TMEM232, SNCB, PRKN, CHCHD2, MOB3B, IFNK, C9H9orf72, LINGO2, HDAC6, REST, LOC104004037, LRRC30, C19H19orf12, TMEM229B, RAB39B, RAB39B-2, ENSPTRP00000064627, MARK1, HTT, LOC104004037-2, TMEM175, PODXL, ENSPTRP00000074539, ENSPTRP00000076804, TMEM230, ENSPTRP00000079583, C6H6orf89, ATP13A2, RIC3, SNCAIP, ENSPTRP00000086254, SNCG, DGKI, SNCA -> Mostly uncharacterized, incl. Guanyl-nucleotide exchange factor complex, and Synuclein
TARDBP, RAB29, SLC41A1, KNDC1, LRRK2, SMCR8, MAPT, PTRHD1, RASGRP3, PSMF1, FBXO7, PLA2G6, TRANK1, WDR41, SNCB, PRKN, CHCHD2, MOB3B, IFNK, C9H9orf72, LINGO2, HDAC6, REST, LOC104004037, C19H19orf12, RAB39B, RAB39B-2, ENSPTRP00000064627, MARK1, HTT, LOC104004037-2, PODXL, ENSPTRP00000074539, ENSPTRP00000076804, TMEM230, ENSPTRP00000079583, C6H6orf89, ATP13A2, RIC3, SNCAIP, ENSPTRP00000086254, SNCG, DGKI, SNCA -> Mixed, incl. Guanyl-nucleotide exchange factor complex, and Synuclein
TARDBP, RAB29, SLC41A1, KNDC1, LRRK2, SMCR8, MAPT, PTRHD1, RASGRP3, PSMF1, FBXO7, PLA2G6, TRANK1, WDR41, SNCB, PRKN, CHCHD2, MOB3B, IFNK, C9H9orf72, LINGO2, HDAC6, C19H19orf12, RAB39B, RAB39B-2, ENSPTRP00000064627, MARK1, PODXL, ENSPTRP00000074539, ENSPTRP00000076804, TMEM230, C6H6orf89, ATP13A2, RIC3, SNCAIP, ENSPTRP00000086254, SNCG, DGKI, SNCA -> Mixed, incl. Guanyl-nucleotide exchange factor complex, and Synuclein
TARDBP, RAB29, SLC41A1, LRRK2, MAPT, PTRHD1, PSMF1, FBXO7, PLA2G6, SNCB, PRKN, CHCHD2, HDAC6, C19H19orf12, ENSPTRP00000064627, MARK1, PODXL, ENSPTRP00000074539, ENSPTRP00000076804, TMEM230, C6H6orf89, ATP13A2, RIC3, SNCAIP, ENSPTRP00000086254, SNCG, SNCA -> Mixed, incl. Synuclein, and Positive regulation of mitochondrial ATP synthesis coupled electron transport
PSMF1, FBXO7, PLA2G6, CHCHD2, C19H19orf12, ENSPTRP00000064627, PODXL, ENSPTRP00000074539, ENSPTRP00000076804, TMEM230, ATP13A2, RIC3 -> Mixed, incl. Positive regulation of mitochondrial ATP synthesis coupled electron transport, and PI31 proteasome regulator N-terminal
FBXO42, DRG2, ZC3H15, DRG1, RWDD1, RELL1, TMEM123, ENSPTRP00000062134, RWDD4-2, ENSPTRP00000068846, ENSPTRP00000071872, CK820_G0031757, ENSPTRP00000072675, ENSPTRP00000076106, ENSPTRP00000076649, DRG1-2, ENSPTRP00000079358, C15H15orf40, ENSPTRP00000087354, ENSPTRP00000092492, RWDD4, ENSPTRP00000093320 -> Mixed, incl. Adenylate kinase activity, and RWD domain-containing protein 4
PLA2G6, CHCHD2, C19H19orf12, PODXL, ATP13A2, RIC3 -> Mixed, incl. Polyamine transport, and CD34/Podocalyxin
TARDBP, MAPT, SNCB, PRKN, HDAC6, MARK1, SNCAIP, ENSPTRP00000086254, SNCG, SNCA -> Mixed, incl. Synuclein, and Tubulin complex
TARDBP, PRKN, HDAC6, SNCAIP, SNCA -> Parkin-mediated stimulation of mitophagy in response to mitochondrial depolarization, and TAR DNA-binding protein 43, N-terminal
FBXO42, DRG2, ZC3H15, DRG1, RWDD1, RELL1, TMEM123, RWDD4-2, ENSPTRP00000071872, CK820_G0031757, ENSPTRP00000076649, DRG1-2, ENSPTRP00000079358, C15H15orf40, ENSPTRP00000092492, RWDD4, ENSPTRP00000093320 -> Mixed, incl. RWD domain-containing protein 4, and Positive regulation of androgen receptor activity
KNDC1, SMCR8, RASGRP3, TRANK1, WDR41, MOB3B, IFNK, C9H9orf72, LINGO2, RAB39B, RAB39B-2, DGKI -> Mixed, incl. Guanyl-nucleotide exchange factor complex, and Rab39
SMCR8, WDR41, C9H9orf72, RAB39B, RAB39B-2 -> Mixed, incl. Rab39, and Vesicle coat protein involved in Golgi to plasma membrane transport
DRG2, ZC3H15, DRG1, RWDD1, RWDD4-2, ENSPTRP00000071872, CK820_G0031757, DRG1-2, ENSPTRP00000079358, ENSPTRP00000092492, RWDD4, ENSPTRP00000093320 -> Mixed, incl. RWD domain-containing protein 4, and Positive regulation of androgen receptor activity
REST, LOC104004037, HTT, LOC104004037-2, ENSPTRP00000079583 -> Mixed, incl. Negative regulation of mesenchymal stem cell differentiation, and Regulation of aggrephagy
ANKRD12, TWSG1, TMEM232, LRRC30, TMEM229B, TMEM175 -> Mixed, incl. Integral component of endosome membrane, and Negative regulation of CD4-positive, alpha-beta T cell proliferation
GPR88, OR4B1, ZNF740, SMYD4, RTN4RL1, OMG, MYDGF, VSNL1, ATL2, LNPK, EVX2, MANF, REEP2, GPR6, REEP4, TOR2A, BACE2, CALCOCO1, RTN1, ATL1, TBRG1, CD22-2, DIRAS1, LINGO1, RTN4, CRELD2, CCPG1, PFAS, ATN1, RTN4RL2, RTN2, RTN3, ENSPTRP00000063255, TNFRSF19, PDP2, RTN3-2, REEP6, NR2E1, TEX264, LRCH1, ENSPTRP00000074919, ATL3, LRP10, ENSPTRP00000079527, REEP5, NT5C, RTN4R, REEP1, NR2E1-2, SLC14A1, MCPH1 -> Mixed, incl. Endoplasmic reticulum tubular network organization, and Axonal growth inhibition (RHOA activation)
GPR88, OR4B1, ZNF740, SMYD4, RTN4RL1, OMG, MYDGF, VSNL1, ATL2, LNPK, EVX2, MANF, REEP2, GPR6, REEP4, TOR2A, BACE2, RTN1, ATL1, TBRG1, CD22-2, DIRAS1, LINGO1, RTN4, CRELD2, PFAS, ATN1, RTN4RL2, RTN2, RTN3, TNFRSF19, PDP2, RTN3-2, REEP6, NR2E1, LRCH1, ATL3, LRP10, REEP5, RTN4R, REEP1, NR2E1-2, SLC14A1, MCPH1 -> Mixed, incl. Endoplasmic reticulum tubular network organization, and Axonal growth inhibition (RHOA activation)
OR4B1, ZNF740, SMYD4, RTN4RL1, OMG, ATL2, LNPK, EVX2, REEP2, REEP4, TOR2A, BACE2, ATL1, TBRG1, CD22-2, LINGO1, RTN4, PFAS, RTN4RL2, RTN2, RTN3, TNFRSF19, RTN3-2, REEP6, ATL3, REEP5, RTN4R, REEP1 -> Mixed, incl. Endoplasmic reticulum tubular network organization, and Axonal growth inhibition (RHOA activation)
SMYD4, RTN4RL1, OMG, ATL2, REEP2, REEP4, TOR2A, BACE2, ATL1, CD22-2, LINGO1, RTN4, RTN4RL2, RTN2, RTN3, TNFRSF19, RTN3-2, REEP6, ATL3, RTN4R, REEP1 -> Mixed, incl. Endoplasmic reticulum tubular network organization, and Axonal growth inhibition (RHOA activation)
SMYD4, RTN4RL1, OMG, BACE2, CD22-2, LINGO1, RTN4, RTN4RL2, RTN3, TNFRSF19, RTN4R -> Mixed, incl. Axonal growth inhibition (RHOA activation), and Memapsin-like
OMG, CD22-2, LINGO1, TNFRSF19, RTN4R -> Axonal growth inhibition (RHOA activation)
